L-cysteine biosynthesis in Vibrio eleionomae

Class: Amino-acid biosynthesis. Proteins placed by automatic annotation (unreviewed entries).

Sub-pathway: L-cysteine from L-serine
Step 1 of 2: serine O-acetyltransferase (EC 2.3.1.30). Genes: cysE (F9817_03575, A0A7X4RSZ5)
  L-serine + acetyl-CoA = O-acetyl-L-serine + CoA [RHEA:24560]
Step 2 of 2: cysteine synthase (EC 2.5.1.47). Genes: cysM (F9817_13060, A0A7X4LLE8), cysK (F9817_10175, A0A7X4RUJ1)
  O-acetyl-L-serine + hydrogen sulfide = L-cysteine + acetate [RHEA:14829]
